L-arabinan degradation in Odoribacter splanchnicus DSM 20712

Class: Glycan metabolism. Proteins placed by automatic annotation (unreviewed entries).

Other members. Genes: Odosp_0234 (F9Z3P7)
